Pentose phosphate pathway - Parathermosynechococcus lividus
KEGG pathway slw00030
Organism: Parathermosynechococcus lividus (Prokaryotes > Bacteria > Cyanobacteriota > Parathermosynechococcus)
Derived from the reference map by orthology, which does not show that the pathway is active here.
Class: Metabolism > Carbohydrate metabolism

The pentose phosphate pathway is a process of glucose turnover that produces NADPH as reducing equivalents and pentoses as essential parts of nucleotides. There are two different phases in the pathway. One is irreversible oxidative phase in which glucose-6P is converted to ribulose-5P by oxidative decarboxylation, and NADPH is generated. The other is reversible non-oxidative phase in which phosphorylated sugars are interconverted to generate xylulose-5P, ribulose-5P, and ribose-5P. Phosphoribosyl pyrophosphate (PRPP) formed from ribose-5P is an activated compound used in the biosynthesis of histidine and purine/pyrimidine nucleotides. This pathway map also shows the Entner-Doudoroff pathway where 6-P-gluconate is dehydrated and then cleaved into pyruvate and glyceraldehyde-3P.

Pentose phosphate pathway, oxidative phase, glucose-6P => ribulose-5P (module M00006, complete in this genome):
Step 1: beta-D-Glucose 6-phosphate => D-Glucono-1,5-lactone 6-phosphate. beta-D-Glucose 6-phosphate + NADP+ <=> D-Glucono-1,5-lactone 6-phosphate + NADPH + H+ (R02736, EC 1.1.1.363, 1.1.1.49). Catalysed by glucose-6-phosphate 1-dehydrogenase: BRW62_08620. Alternatively: beta-D-Glucose 6-phosphate + NAD+ <=> D-Glucono-1,5-lactone 6-phosphate + NADH + H+ (R10907, EC 1.1.1.363). Catalysed by glucose-6-phosphate 1-dehydrogenase: BRW62_08620.
Step 2: D-Glucono-1,5-lactone 6-phosphate => 6-Phospho-D-gluconate. D-Glucono-1,5-lactone 6-phosphate + H2O <=> 6-Phospho-D-gluconate (R02035, EC 3.1.1.31). Catalysed by 6-phosphogluconolactonase: BRW62_07990.
Step 3: 6-Phospho-D-gluconate => D-Ribulose 5-phosphate. 6-Phospho-D-gluconate + NADP+ <=> D-Ribulose 5-phosphate + CO2 + NADPH + H+ (R01528, EC 1.1.1.44). Catalysed by 6-phosphogluconate dehydrogenase: BRW62_05605. Alternatively: 6-Phospho-D-gluconate + NAD+ <=> D-Ribulose 5-phosphate + CO2 + NADH + H+ (R10221, EC 1.1.1.343). Catalysed by 6-phosphogluconate dehydrogenase: BRW62_05605.

Pentose phosphate pathway, non-oxidative phase, fructose-6P => ribose-5P (module M00007, complete in this genome):
Step 1: D-Fructose 6-phosphate + D-Glyceraldehyde 3-phosphate <=> D-Erythrose 4-phosphate + D-Xylulose 5-phosphate (R01067, EC 2.2.1.1). Catalysed by transketolase: BRW62_05030.
Step 2: D-Erythrose 4-phosphate + D-Fructose 6-phosphate <=> Sedoheptulose 7-phosphate + D-Glyceraldehyde 3-phosphate. Sedoheptulose 7-phosphate + D-Glyceraldehyde 3-phosphate <=> D-Erythrose 4-phosphate + D-Fructose 6-phosphate (R08575, EC 2.2.1.2). Catalysed by transaldolase: BRW62_08545.
Step 3: Sedoheptulose 7-phosphate + D-Glyceraldehyde 3-phosphate <=> D-Ribose 5-phosphate + D-Xylulose 5-phosphate (R01641, EC 2.2.1.1). Catalysed by transketolase: BRW62_05030.
Step 4: D-Xylulose 5-phosphate <=> D-Ribulose 5-phosphate. D-Ribulose 5-phosphate <=> D-Xylulose 5-phosphate (R01529, EC 5.1.3.1). Catalysed by ribulose-phosphate 3-epimerase: BRW62_11040.
Step 5: D-Ribulose 5-phosphate <=> D-Ribose 5-phosphate. D-Ribose 5-phosphate <=> D-Ribulose 5-phosphate (R01056, EC 5.3.1.6). Catalysed by ribose 5-phosphate isomerase A: BRW62_09995.

Further reactions:
- D-Fructose 6-phosphate => D-Fructose 1,6-bisphosphate. ATP + D-Fructose 6-phosphate <=> ADP + D-Fructose 1,6-bisphosphate (R00756, EC 2.7.1.11). Catalysed by ATP-dependent phosphofructokinase / diphosphate-dependent phosphofructokinase: BRW62_07190.
- 2-Dehydro-3-deoxy-6-phospho-D-gluconate <=> D-Glyceraldehyde 3-phosphate + Pyruvate (R05605, EC 4.1.2.14). Catalysed by 2-dehydro-3-deoxyphosphogluconate aldolase / (4S)-4-hydroxy-2-oxoglutarate aldolase: BRW62_07435.
- D-Ribose 5-phosphate <=> 5-Phospho-alpha-D-ribose 1-diphosphate. ATP + D-Ribose 5-phosphate <=> AMP + 5-Phospho-alpha-D-ribose 1-diphosphate (R01049, EC 2.7.6.1). Catalysed by ribose-phosphate pyrophosphokinase: BRW62_06575.
- D-Xylulose 5-phosphate => D-Glyceraldehyde 3-phosphate. D-Xylulose 5-phosphate + Orthophosphate <=> Acetyl phosphate + D-Glyceraldehyde 3-phosphate + H2O (R01621, EC 4.1.2.9). Catalysed by xylulose-5-phosphate/fructose-6-phosphate phosphoketolase: BRW62_10010.
- D-Fructose 6-phosphate <=> D-Fructose 1,6-bisphosphate. Diphosphate + D-Fructose 6-phosphate <=> Orthophosphate + D-Fructose 1,6-bisphosphate (R00764, EC 2.7.1.90). Catalysed by ATP-dependent phosphofructokinase / diphosphate-dependent phosphofructokinase: BRW62_07190.
- D-Fructose 1,6-bisphosphate => D-Fructose 6-phosphate. D-Fructose 1,6-bisphosphate + H2O <=> D-Fructose 6-phosphate + Orthophosphate (R00762, EC 3.1.3.11). Catalysed by fructose-1,6-bisphosphatase I: BRW62_08625.
- alpha-D-Ribose 1-phosphate <=> D-Ribose 5-phosphate (R01057, EC 5.4.2.2). Catalysed by phosphoglucomutase: BRW62_04700.
- 2-Deoxy-D-ribose 5-phosphate <=> D-Glyceraldehyde 3-phosphate. 2-Deoxy-D-ribose 5-phosphate <=> D-Glyceraldehyde 3-phosphate + Acetaldehyde (R01066, EC 4.1.2.4). Catalysed by deoxyribose-phosphate aldolase: BRW62_09520.

Modules complete in this genome:
- PRPP biosynthesis, ribose-5P => PRPP (M00005)
- Pentose phosphate pathway, oxidative phase, glucose-6P => ribulose-5P (M00006)
- Pentose phosphate pathway, non-oxidative phase, fructose-6P => ribose-5P (M00007)
